Tetrahydrofolate biosynthesis in Nocardioides marinus

Class: Cofactor biosynthesis. Proteins placed by automatic annotation (unreviewed entries).

Sub-pathway: 2-amino-4-hydroxy-6-hydroxymethyl-7,8-dihydropteridine diphosphate from 7,8-dihydroneopterin triphosphate
Step 3 of 4: dihydroneopterin aldolase (EC 4.1.2.25). Genes: BKA05_003145 (A0A7Y9YJU1)
  7,8-dihydroneopterin = 6-hydroxymethyl-7,8-dihydropterin + glycolaldehyde [RHEA:10540]
Step 4 of 4: 2-amino-4-hydroxy-6-hydroxymethyldihydropteridine diphosphokinase (EC 2.7.6.3). Genes: BKA05_003144 (A0A7Y9YII0)
  6-hydroxymethyl-7,8-dihydropterin + ATP = (7,8-dihydropterin-6-yl)methyl diphosphate + AMP + H(+) [RHEA:11412]

Sub-pathway: 7,8-dihydrofolate from 2-amino-4-hydroxy-6-hydroxymethyl-7,8-dihydropteridine diphosphate and 4-aminobenzoate
Step 1 of 2: dihydropteroate synthase (EC 2.5.1.15). Genes: BKA05_003146 (A0A7Y9YG63)
  (7,8-dihydropterin-6-yl)methyl diphosphate + 4-aminobenzoate = 7,8-dihydropteroate + diphosphate [RHEA:19949]

Sub-pathway: 5,6,7,8-tetrahydrofolate from 7,8-dihydrofolate
Step 1 of 1: dihydrofolate reductase (EC 1.5.1.3). Genes: BKA05_001406 (A0A7Y9YCV9)
  (6S)-5,6,7,8-tetrahydrofolate + NADP(+) = 7,8-dihydrofolate + NADPH + H(+) [RHEA:15009]
